One subsystem of EMBL GEMs Lactobacillus bombicola R 53102, a genome-scale metabolic model of Lactobacillus bombicola R 53102: 16 reactions and 20 genes.
The model file names no subsystems; reactions are grouped by the subsystem or pathway that their identifiers have in BiGG, VMH, KEGG or MetaCyc, so a group may be only a fragment of its pathway.

reaction | equation | compartment | EC | gene rule | PMID
Alcohol dehydrogenase (ethanol, NADP) | Ethanol + NADP+ <=> Acetaldehyde + H+ + NADPH | cytosol | 1.1.1.1, 1.1.1.184, 1.1.1.2 | WP_090092652.1 | -
Enolase | D-Glycerate 2-phosphate <=> H2O + Phosphoenolpyruvate | cytosol | 4.2.1.11 | WP_090092165.1 | -
Pyruvate kinase | ADP + H+ + Phosphoenolpyruvate => ATP + Pyruvate | cytosol | 2.7.1.40 | WP_090091863.1 | -
L-lactate dehydrogenase | L-Lactate + NAD+ <=> H+ + NADH + Pyruvate | cytosol | 1.1.1.27 | WP_090092050.1 | -
Phosphoglycerate mutase | D-Glycerate 2-phosphate <=> 3-Phospho-D-glycerate | cytosol | 5.4.2.12 | WP_090091789.1 or WP_090092548.1 or WP_090092936.1 or WP_090093749.1 or WP_090093772.1 or WP_090094177.1 | -
Phosphoglycerate kinase | 3-Phospho-D-glycerate + ATP <=> 3-Phospho-D-glyceroyl phosphate + ADP | cytosol | 2.7.2.3 | WP_090093110.1 | -
Glyceraldehyde-3-phosphate dehydrogenase | Glyceraldehyde 3-phosphate + NAD+ + Phosphate <=> 3-Phospho-D-glyceroyl phosphate + H+ + NADH | cytosol | 1.2.1.59 | WP_090093108.1 | -
Fructose-bisphosphate aldolase | D-Fructose 1,6-bisphosphate <=> Dihydroxyacetone phosphate + Glyceraldehyde 3-phosphate | cytosol | 4.1.2.13 | WP_090092937.1 | -
Triose-phosphate isomerase | Dihydroxyacetone phosphate <=> Glyceraldehyde 3-phosphate | cytosol | 5.3.1.1 | WP_090093110.1 or WP_090093112.1 | -
Glucose-6-phosphate phosphatase | D-Glucose 6-phosphate + H2O => D-Glucose + Phosphate | cytosol | 3.1.3.9 | WP_090091967.1 | -
Hexokinase (D-glucose:ATP) | ATP + D-Glucose => ADP + D-Glucose 6-phosphate + H+ | cytosol | 2.7.1.2 | WP_090092202.1 | -
Glucose-6-phosphate isomerase | D-Glucose 6-phosphate <=> D-Fructose 6-phosphate | cytosol | 5.3.1.9 | WP_090093185.1 | -
Phosphofructokinase | ATP + D-Fructose 6-phosphate => ADP + D-Fructose 1,6-bisphosphate + H+ | cytosol | 2.7.1.11 | WP_090091861.1 | -
Glycogen phosphorylase | Glycogen + Phosphate => D-Glucose 1-phosphate | cytosol | - | - | -
Glucose-1-phosphate adenylyltransferase | ATP + D-Glucose 1-phosphate + H+ => ADPglucose + Diphosphate | cytosol | 2.7.7.27 | WP_090092977.1 | -
Glycogen synthase (ADPGlc) | ADPglucose => ADP + Glycogen + H+ | cytosol | 2.4.1.21 | WP_090093600.1 | -

Subsystem: Glycolysis / Gluconeogenesis